Tetrahydrofolate biosynthesis in Pseudoxanthobacter soli DSM 19599

Class: Cofactor biosynthesis. Proteins placed by automatic annotation (unreviewed entries).

Sub-pathway: 2-amino-4-hydroxy-6-hydroxymethyl-7,8-dihydropteridine diphosphate from 7,8-dihydroneopterin triphosphate
Step 3 of 4: dihydroneopterin aldolase (EC 4.1.2.25). Genes: SAMN02745172_00286 (A0A1M7Z6Y6)
  7,8-dihydroneopterin = 6-hydroxymethyl-7,8-dihydropterin + glycolaldehyde [RHEA:10540]

Sub-pathway: 7,8-dihydrofolate from 2-amino-4-hydroxy-6-hydroxymethyl-7,8-dihydropteridine diphosphate and 4-aminobenzoate
Step 1 of 2: dihydropteroate synthase (EC 2.5.1.15). Genes: SAMN02745172_00285 (A0A1M7Z650)
  (7,8-dihydropterin-6-yl)methyl diphosphate + 4-aminobenzoate = 7,8-dihydropteroate + diphosphate [RHEA:19949]
Step 2 of 2: tetrahydrofolate synthase (EC 6.3.2.17). Genes: SAMN02745172_02799 (A0A1M7ZML3)
  (6S)-5,6,7,8-tetrahydrofolyl-(gamma-L-Glu)(n) + L-glutamate + ATP = (6S)-5,6,7,8-tetrahydrofolyl-(gamma-L-Glu)(n+1) + ADP + phosphate + H(+) [RHEA:10580]

Sub-pathway: 5,6,7,8-tetrahydrofolate from 7,8-dihydrofolate
Step 1 of 1: dihydrofolate reductase (EC 1.5.1.3). Genes: SAMN02745172_02950 (A0A1M7ZN10)
  (6S)-5,6,7,8-tetrahydrofolate + NADP(+) = 7,8-dihydrofolate + NADPH + H(+) [RHEA:15009]

Not placed at a step:
Other members. Genes: SAMN02745172_00287 (A0A1M7Z6C0)
